Adenosylcobalamin biosynthesis in Bacteroides thetaiotaomicron VPI-5482

Class: Cofactor biosynthesis. Proteins placed by automatic annotation (unreviewed entries).

Sub-pathway: adenosylcobalamin from cob(II)yrinate a,c-diamide
Step 2 of 7: corrinoid adenosyltransferase (EC 2.5.1.17). Genes: BT_2760 (Q8A443)
  2 cob(II)alamin + reduced [electron-transfer flavoprotein] + 2 ATP = 2 adenosylcob(III)alamin + 2 triphosphate + oxidized [electron-transfer flavoprotein] + 3 H(+) [RHEA:28671]
  2 cob(II)yrinate a,c diamide + reduced [electron-transfer flavoprotein] + 2 ATP = 2 adenosylcob(III)yrinate a,c-diamide + 2 triphosphate + oxidized [electron-transfer flavoprotein] + 3 H(+) [RHEA:11528]
